MapMan bin: Protein biosynthesis > ribosome biogenesis > large ribosomal subunit (LSU) > LSU processome > 60S ribosomal subunit cytoplasmic maturation > elongation-factor-like regulatory GTPase (Efl1)
Species: Sequoiadendron giganteum
Database: MapMan bin assignment (PLAZA 5.0)
Identifier: 17.1.2.2.3.4
Parent bin: Protein biosynthesis > ribosome biogenesis > large ribosomal subunit (LSU) > LSU processome > 60S ribosomal subunit cytoplasmic maturation

Genes assigned to this bin (1):
- SEGI_39423
